A KEGG organism pathway
Organism: Chondrocystis sp. NIES-4102 (Prokaryotes > Bacteria > Cyanobacteriota > Chondrocystis)
The steps and any description are KEGG's general ones. This genome's genes are matched to them by orthology.

Genes:
* NIES4102_30070: glycosyl hydrolase 38 domain protein [K01191; EC 3.2.1.24]
* NIES4102_14870: hypothetical protein [K17108; EC 3.2.1.45]

The pathway described above: Other glycan degradation - Chondrocystis sp. NIES-4102
KEGG pathway chon00511
Class: Metabolism > Glycan biosynthesis and metabolism
